# Glycosphingolipid biosynthesis - lacto and neolacto series - Cicer arietinum (chickpea)
KEGG pathway cam00601
Organism: Cicer arietinum (chickpea) (Eukaryotes > Plants > Eudicots > Pea family)
The steps and any description are KEGG's general ones. This genome's genes are matched to them by orthology.
Class: Metabolism > Glycan biosynthesis and metabolism

[Reactions]
- Paragloboside => IV4Gala-nLc4-Cer. UDP-D-galactose + Paragloboside <=> UDP + IV4Gala-nLc4-Cer (R11375, EC 2.4.1.228). Catalysed by lactosylceramide 4-alpha-galactosyltransferase: 101490091, 101507256.
